Organism: Gossypium hirsutum
Source: MapMan bin assignment (PLAZA 5.0)

Phosphatidylinositol kinase component (4):
Gohir.A01G009500, Gohir.A12G018200, Gohir.D01G009100, Gohir.D12G018800

Regulatory component RAPTOR (4):
Gohir.D02G005900, Gohir.A02G005400, Gohir.D10G118500, Gohir.A10G147600

Regulatory component LST8 (2):
Gohir.A01G196200, Gohir.D01G186500

MapMan bin: Multi-process regulation > TOR (Target Of Rapamycin) signalling > TORC complex
Identifier: 27.10.1
Parent bin: Multi-process regulation > TOR (Target Of Rapamycin) signalling
Child terms with annotated genes: Multi-process regulation > TOR (Target Of Rapamycin) signalling > TORC complex > phosphatidylinositol kinase component TOR (4); Multi-process regulation > TOR (Target Of Rapamycin) signalling > TORC complex > regulatory component RAPTOR (4); Multi-process regulation > TOR (Target Of Rapamycin) signalling > TORC complex > regulatory component LST8 (2)
